A KEGG organism pathway
Organism: Companilactobacillus allii (Prokaryotes > Bacteria > Bacilli > Companilactobacillus)
Projected from a reference pathway through KEGG orthologs, so not all of it need apply to this organism.
Only part of this genome's gene assignments is listed here.

[Reactions]
- D-Fructose => D-Fructose 6-phosphate. ATP + D-Fructose <=> ADP + D-Fructose 6-phosphate (R00760, EC 2.7.1.4). Catalysed by fructokinase: BTM29_02545.
- D-Fructose 1,6-bisphosphate <=> D-Glyceraldehyde 3-phosphate. D-Fructose 1,6-bisphosphate <=> Glycerone phosphate + D-Glyceraldehyde 3-phosphate (R01068, EC 4.1.2.13). Catalysed by fructose-bisphosphate aldolase, class II: BTM29_02085.
- D-Glyceraldehyde 3-phosphate <=> Glycerone phosphate (R01015, EC 5.3.1.1). Catalysed by triosephosphate isomerase (TIM): BTM29_07200.
- D-Fructose 1-phosphate <=> Glycerone phosphate + D-Glyceraldehyde (R02568, EC 4.1.2.13). Catalysed by fructose-bisphosphate aldolase, class II: BTM29_02085.
- D-Fructose 1-phosphate => D-Fructose 1,6-bisphosphate. ATP + D-Fructose 1-phosphate <=> ADP + D-Fructose 1,6-bisphosphate (R13203, EC 2.7.1.56). Catalysed by 1-phosphofructokinase: BTM29_10425.
- D-Fructose => D-Fructose 1-phosphate. Protein N(pi)-phospho-L-histidine + D-Fructose <=> Protein histidine + D-Fructose 1-phosphate (R03232, EC 2.7.1.202). Catalysed by fructose PTS system EIIA component: BTM29_02070.

Name of this pathway: Fructose and mannose metabolism - Companilactobacillus allii
KEGG pathway lalw00051
Class: Metabolism > Carbohydrate metabolism
